A KEGG organism pathway
Organism: Candidatus Thiothrix anitrata (Prokaryotes > Bacteria > other Gammaproteobacteria > Thiothrix)
Derived from the reference map by orthology, which does not show that the pathway is active here.

Reaction sequence 1 (genes listed for only part of it)
Step 1: Sulfur-carrier protein => Adenylyl-[sulfur-carrier protein]. Reaction R07459. No gene is listed for this step.
Step 2: Adenylyl-[sulfur-carrier protein] => Thiocarboxy-[sulfur-carrier protein]. Reaction R07461. No gene is listed for this step.
Step 3: New starting compound: Glycine => Iminoglycine. Glycine + Oxygen <=> Iminoglycine + Hydrogen peroxide (R07463, EC 1.4.3.19). Catalysed by glycine oxidase: J8380_02460.
Step 4: 1-Deoxy-D-xylulose 5-phosphate + Iminoglycine + Thiocarboxy-[sulfur-carrier protein] => 2-[(2R,5Z)-2-Carboxy-4-methylthiazol-5(2H)-ylidene]ethyl phosphate. 1-Deoxy-D-xylulose 5-phosphate + Iminoglycine + Thiocarboxy-[sulfur-carrier protein] <=> 2-[(2R,5Z)-2-Carboxy-4-methylthiazol-5(2H)-ylidene]ethyl phosphate + Sulfur-carrier protein + 2 H2O (R10247, EC 2.8.1.10). Catalysed by thiazole synthase: J8380_02115.
Step 5: 2-[(2R,5Z)-2-Carboxy-4-methylthiazol-5(2H)-ylidene]ethyl phosphate => 2-(2-Carboxy-4-methylthiazol-5-yl)ethyl phosphate. Reaction R09977. No gene is listed for this step.
Step 6: New starting compound: Aminoimidazole ribotide => 4-Amino-2-methyl-5-(phosphooxymethyl)pyrimidine. Aminoimidazole ribotide + S-Adenosyl-L-methionine <=> 4-Amino-2-methyl-5-(phosphooxymethyl)pyrimidine + 5'-Deoxyadenosine + L-Methionine + Formate + CO (R03472, EC 4.1.99.17). Catalysed by phosphomethylpyrimidine synthase: thiC (J8380_01125).
Step 7: 4-Amino-2-methyl-5-(phosphooxymethyl)pyrimidine => 4-Amino-5-hydroxymethyl-2-methylpyrimidine diphosphate. ATP + 4-Amino-2-methyl-5-(phosphooxymethyl)pyrimidine <=> ADP + 4-Amino-5-hydroxymethyl-2-methylpyrimidine diphosphate (R04509, EC 2.7.4.7). Catalysed by hydroxymethylpyrimidine/phosphomethylpyrimidine kinase: J8380_02330.
Step 8: 4-Amino-5-hydroxymethyl-2-methylpyrimidine diphosphate + 2-(2-Carboxy-4-methylthiazol-5-yl)ethyl phosphate => Thiamin monophosphate. 4-Amino-5-hydroxymethyl-2-methylpyrimidine diphosphate + 2-(2-Carboxy-4-methylthiazol-5-yl)ethyl phosphate <=> Thiamin monophosphate + Diphosphate + CO2 (R10712, EC 2.5.1.3). Catalysed by thiamine-phosphate pyrophosphorylase: J8380_03255.
Step 9: Thiamin monophosphate => Thiamin diphosphate. ATP + Thiamin monophosphate <=> ADP + Thiamin diphosphate (R00617, EC 2.7.4.16). Catalysed by thiamine-monophosphate kinase: thiL (J8380_12160).

Reaction sequence 2 (genes listed for only part of it)
Step 1: 5-(2-Hydroxyethyl)-4-methylthiazole => 4-Methyl-5-(2-phosphooxyethyl)thiazole. Reaction R04448. No gene is listed for this step.
Step 2: New starting compound: 4-Amino-5-hydroxymethyl-2-methylpyrimidine => 4-Amino-2-methyl-5-(phosphooxymethyl)pyrimidine. ATP + 4-Amino-5-hydroxymethyl-2-methylpyrimidine <=> ADP + 4-Amino-2-methyl-5-(phosphooxymethyl)pyrimidine (R03471, EC 2.7.1.49). Catalysed by hydroxymethylpyrimidine/phosphomethylpyrimidine kinase: J8380_02330.
Step 3: 4-Amino-2-methyl-5-(phosphooxymethyl)pyrimidine => 4-Amino-5-hydroxymethyl-2-methylpyrimidine diphosphate. Reaction R04509 (J8380_02330), as in step 7 of reaction sequence 1.
Step 4: 4-Amino-5-hydroxymethyl-2-methylpyrimidine diphosphate + 4-Methyl-5-(2-phosphooxyethyl)thiazole => Thiamin monophosphate. 4-Amino-5-hydroxymethyl-2-methylpyrimidine diphosphate + 4-Methyl-5-(2-phosphooxyethyl)thiazole <=> Diphosphate + Thiamin monophosphate (R03223, EC 2.5.1.3). Catalysed by thiamine-phosphate pyrophosphorylase: J8380_03255.

Further reactions
* Thiamin monophosphate => Thiamine. Thiamin monophosphate + H2O <=> Thiamine + Orthophosphate (R02135, EC 3.1.3.100). Catalysed by ribosome biogenesis GTPase / thiamine phosphate phosphatase: rsgA (J8380_02805).
* Thiamin diphosphate => Thiamin monophosphate. Thiamin diphosphate + H2O <=> Thiamin monophosphate + Orthophosphate (R00615, EC 3.6.1.-). Catalysed by ribosome biogenesis GTPase / thiamine phosphate phosphatase: rsgA.
* Thiamin diphosphate => Thiamin triphosphate. Thiamin diphosphate + ADP <=> Thiamin triphosphate + AMP (R11319, EC 2.7.4.3). Catalysed by adenylate kinase: adk (J8380_05605).
* D-Glyceraldehyde 3-phosphate + Pyruvate => 1-Deoxy-D-xylulose 5-phosphate. Pyruvate + D-Glyceraldehyde 3-phosphate <=> 1-Deoxy-D-xylulose 5-phosphate + CO2 (R05636, EC 2.2.1.7). Catalysed by 1-deoxy-D-xylulose-5-phosphate synthase: dxs (J8380_15720).
* [Enzyme]-cysteine + L-Cysteine => [Enzyme]-S-sulfanylcysteine. [Enzyme]-cysteine + L-Cysteine <=> [Enzyme]-S-sulfanylcysteine + L-Alanine (R07460, EC 2.8.1.7). Catalysed by cysteine desulfurase: J8380_17665, J8380_17715.

This pathway is Thiamine metabolism - Candidatus Thiothrix anitrata.
KEGG pathway tani00730
Class: Metabolism > Metabolism of cofactors and vitamins
